MapMan bin: RNA processing > RNA surveillance > exosome complex
Species: Quercus lobata
Database: MapMan bin assignment (PLAZA 5.0)
Identifier: 16.4.1
Parent bin: RNA processing > RNA surveillance
Child terms with annotated genes: RNA processing > RNA surveillance > exosome complex > EXO9 core complex (16); RNA processing > RNA surveillance > exosome complex > associated co-factor activities (17)

RNA processing > RNA surveillance > exosome complex > EXO9 core complex (16):
- LOC115975105 (exosome complex component RRP45A-like)
- QL01p021518
- QL01p042023
- QL01p042037
- QL02p002453
- QL02p019830
- QL02p100995
- QL02p101061
- QL02p101105
- QL02p103266
- QL03p032337
- QL09p052305
- QL10p011820
- QL11p055012
- QL12p029089
- RRP41 (3'-5'-exoribonuclease family protein)

RNA processing > RNA surveillance > exosome complex > associated co-factor activities (17):
QL02p068499, LOC115957461, QL02p016300, LOC115975839, QL12p024915, LOC115959491, QL93p2004_0004, QL08p021548, QL11p008827, RST1, EMB2763, VIP3, LOC115960633, LOC115957565, QL05p086116, LOC115985420, LOC115952661
